Organism: Constantimarinum furrinae. Proteins placed by automatic annotation (unreviewed entries).

Sub-pathway: L-threonine from L-aspartate
Step 1 of 5: aspartate kinase (EC 2.7.2.4). Genes: ALE3EI_1087 (A0A7G8PTJ4)
  L-aspartate + ATP = 4-phospho-L-aspartate + ADP [RHEA:23776]
Step 2 of 5: aspartate-semialdehyde dehydrogenase (EC 1.2.1.11). Genes: asd (ALE3EI_0970, A0A7G8PT78)
  L-aspartate 4-semialdehyde + phosphate + NADP(+) = 4-phospho-L-aspartate + NADPH + H(+) [RHEA:24284]
Step 3 of 5: homoserine dehydrogenase (EC 1.1.1.3). Genes: ALE3EI_0393 (A0A7G8PRL4)
  L-homoserine + NAD(+) = L-aspartate 4-semialdehyde + NADH + H(+) [RHEA:15757]
  L-homoserine + NADP(+) = L-aspartate 4-semialdehyde + NADPH + H(+) [RHEA:15761]

Pathway: L-threonine biosynthesis (amino-acid biosynthesis) in Constantimarinum furrinae.
